FMN biosynthesis in Carboxydothermus hydrogenoformans Z-2901

Class: Cofactor biosynthesis. Proteins placed by automatic annotation (unreviewed entries).

Sub-pathway: FMN from riboflavin (ATP route)
Step 1 of 1: riboflavin kinase (EC 2.7.1.26); FAD synthase (EC 2.7.7.2). Genes: ribF (CHY_1762, Q3ABA2)
  riboflavin + ATP = FMN + ADP + H(+) [RHEA:14357]
  FMN + ATP + H(+) = FAD + diphosphate [RHEA:17237]
